Beta-alanine metabolism in Ralstonia pickettii 52
Subsystem of AGORA2 Ralstonia pickettii 52, a genome-scale metabolic model of Ralstonia pickettii 52, version 2.01. It holds 5 reactions and 8 genes.

1. Aminobutyraldehyde Dehydrogenase, EC 1.2.1.-, 1.2.1.19, 1.2.1.3
   4-Aminobutanal + H2O + NAD+ => 4-Aminobutanoate + 2 H+ + NADH  (cytosol)
   Genes: C0Q88_RS09305 or C0Q88_RS17015 or C0Q88_RS08430 or C0Q88_RS02870 or C0Q88_RS01785 or C0Q88_RS16895

2. 4-Aminobutyraldehyde:nad[c]+ oxidoreductase, EC 1.2.1.3
   4-Aminobutanal + H2O + NADP+ <=> 4-Aminobutanoate + 2 H+ + NADPH  (cytosol)
   Genes: C0Q88_RS16895 or C0Q88_RS01785 or C0Q88_RS02870 or C0Q88_RS08430 or C0Q88_RS17015 or C0Q88_RS09305

3. Aspartate 1-Decarboxylase, EC 4.1.1.11, 4.1.1.15
   L-aspartate + H+ => beta-alanine + CO2  (cytosol)
   Genes: C0Q88_RS18630

4. B-alanine-pyruvate aminotransferase, EC 2.6.1.18
   beta-alanine + Pyruvate <=> L-alanine + 3-oxopropanoate  (cytosol)
   Genes: C0Q88_RS15215

5. Beta-Aminopropion Aldehyde:NAD+ Oxidoreductase
   beta-Aminopropion aldehyde + H2O + NAD+ => beta-alanine + 2 H+ + NADH  (cytosol)
   Genes: C0Q88_RS08430 or C0Q88_RS17015 or C0Q88_RS09305 or C0Q88_RS02870 or C0Q88_RS01785 or C0Q88_RS16895